Organism: Petunia axillaris
Source: MapMan bin assignment (PLAZA 5.0)

Genes assigned to this bin (3):
- Peaxi162Scf00928g00141
- Peaxi162Scf00207g01428
- Peaxi162Scf00038g02026

MapMan bin: RNA processing > pre-mRNA splicing > U6-associated LSm accessory ribonucleoprotein complex > component LSm1
Identifier: 16.2.3.1
Parent bin: RNA processing > pre-mRNA splicing > U6-associated LSm accessory ribonucleoprotein complex
